EMBL GEMs cyanobacterium PCC 7702: genome-scale metabolic model of cyanobacterium PCC 7702
Built automatically with CarveMe from the RefSeq genome (Machado et al. 2018, PMID 30192979).

The model has 1332 reactions, 1009 metabolites and 703 genes. Metabolites by compartment: cytosol 725, periplasm 168, extracellular space 116.
The model file names no subsystems; reactions are grouped by the subsystem or pathway that their identifiers have in BiGG, VMH, KEGG or MetaCyc, so a group may be only a fragment of its pathway.

Subsystems (reactions, genes):
- Exchange and demand reactions: 121, 0
- Cofactor and Prosthetic Group Biosynthesis: 115, 105
- Glycerophospholipid metabolism: 106, 15
- Transport, Inner Membrane: 103, 51
- Cell Envelope Biosynthesis: 99, 38
- Alternate Carbon Metabolism: 79, 53
- Nucleotide Salvage Pathway: 65, 49
- Transport, Outer Membrane Porin: 61, 3
- Transport: 45, 34
- Membrane Lipid Metabolism: 40, 15
- Inorganic Ion Transport and Metabolism: 38, 34
- Murein Recycling: 29, 17
- Arginine and proline metabolism: 27, 26
- Glycolysis / Gluconeogenesis: 25, 35
- Purine and Pyrimidine Biosynthesis: 22, 22
- Transport, extracellular: 20, 7
- Tyrosine, Tryptophan, and Phenylalanine Metabolism: 18, 30
- Valine, leucine, and isoleucine metabolism: 17, 15
- Reactions with no subsystem: 13, 10
- Nitrogen metabolism: 12, 15
- Pentose phosphate pathway: 12, 15
- Histidine metabolism: 11, 12
- Threonine and Lysine Metabolism: 11, 12
- Folate Metabolism: 11, 10
- Murein Biosynthesis: 11, 3
- Transport, Outer Membrane: 10, 3
- Cysteine Metabolism: 10, 15
- Oxidative Phosphorylation: 10, 17
- Methionine Metabolism: 9, 9
- Tyrosine metabolism: 7, 4
- Pyruvate metabolism: 7, 6
- Glycine and Serine Metabolism: 7, 6
- Anaplerotic Reactions: 7, 7
- Citric Acid Cycle: 6, 8
- Vitamins and Cofactor Biosynthesis: 6, 4
- Phosphate and sulfur: 6, 1
- 4 hydroxyphenylacetate catabolism: 5, 2
- Aromatic Compounds Degradation, B Ketoadipate pathway: 5, 2
- Alanine and Aspartate Metabolism: 5, 8
- Methylglyoxal Metabolism: 5, 9
- Fatty Acid Metabolism: 5, 0
- Amino acids and related molecules: 4, 3
- Valine, leucine and isoleucine degradation: 4, 2
- Glyoxylate Metabolism: 4, 5
- Lipids: 3, 2
- Riboflavin metabolism: 3, 3
- Carbohydrates and related molecules: 3, 3
- Sulfur metabolism: 3, 2
- Terpenoid backbone biosynthesis: 3, 2
- Fructose and mannose metabolism: 3, 6
- Glyoxylate and dicarboxylate metabolism: 3, 6
- Glutamate metabolism: 3, 3
- Fatty Acid Degradation: 2, 2
- Glycerolipid metabolism: 2, 2
- Purine metabolism: 2, 1
- cyanophycin metabolism: 2, 2
- Pyrimidine metabolism: 2, 2
- Folate biosynthesis: 2, 1
- Polyprenyl Metabolism: 2, 1
- Galactose metabolism: 2, 0
- Central Metabolism: 2, 3
- Starch and sucrose metabolism: 2, 2
- TCA cycle: 2, 2
- Photosynthesis: 2, 4
- Biomass and maintenance functions: 2, 3
- Amino Acid Metabolism: 2, 3
- Gluconeogenesis: 2, 2
- Respiration: 2, 1
- Glycogen and sucrose metabolism: 2, 2
- Xylan Metabolism: 2, 1
- Thiamine metabolism: 1, 1
- IMP Biosynthesis: 1, 2
- Ubiquinone Biosynthesis: 1, 1
- Urea cycle/amino group metabolism: 1, 1
- Nucleotide Metabolism: 1, 1
- Putative Transporters: 1, 0
- UTP/CTP de novo Synthesis: 1, 0
- Fatty acid activation: 1, 1
- Membrane bioenergetics: 1, 1
- Membrane Metabolism: 1, 0
- DGLU transport: 1, 0
- Other Amino Acid Metabolism: 1, 1
- Butanoate metabolism: 1, 2
- Glycine, serine, alanine, and threonine metabolism: 1, 1
- Anaplerotic Pathway: 1, 0
- Glycine, serine and threonine metabolism: 1, 0
- Inositol phosphate metabolism: 1, 1
- NAD Metabolism: 1, 1
- Nicotinate and nicotinamide metabolism: 1, 1
- Nitrite metabolism: 1, 1
- Glutathione metabolism: 1, 2
- Photorespiration/Glyoxylate Degredation: 1, 1
- Aromatic Acid Breakdown: 1, 1
- Calvin cycle/Pentose phosphate pathway: 1, 1
- Vitamin B6 metabolism: 1, 3
- Pyridoxine Metabolism: 1, 1
- Alternate Carbon source: 1, 0
- Carbon fixation: 1, 2
- Nucleotides: 1, 1
- Secondary transporters: 1, 0
- Cofactor Metabolism: 1, 1
- Alanine, aspartate and glutamate metabolism: 1, 0
- Sulfur Cysteine and methionine metabolism: 1, 1
- Lipopolysaccharide biosynthesis: 1, 1
- Cofactor and Prosthetic Group Metabolism: 1, 2
- Tryptophan metabolism: 1, 2
- Aminosugar metabolism: 1, 1
- UREA CYCLE: 1, 7
- Transport, ABC system: 1, 5

Biomass reaction Biomass reaction: 0.000215957 10-Formyltetrahydrofolate + 0.497466 L-Alanine + 0.000215957 S-Adenosyl-L-methionine + 0.286451 L-Arginine + 0.233442 L-Asparagine + 0.233442 L-Aspartate + 52.4155 ATP + 0.00504062 Calcium + 0.00504062 Chloride + 0.000557809 Coenzyme A + 9.68419e-05 Co2+ + 0.129292 CTP + 0.000686609 Cu2+ + 0.0886878 L-Cysteine + 0.0253397 DATP + 0.0261638 DCTP + 0.0261638 DGTP + 0.0253397 DTTP + 0.000215957 Flavin adenine dinucleotide oxidized + 0.00650293 Fe2+ + 0.00756142 Fe3+ + 0.254849 L-Glutamine + 0.254849 L-Glutamate + 0.59329 Glycine + 0.208303 GTP + 47.0666 H2O + 0.0917461 L-Histidine + 0.281354 L-Isoleucine + 0.189029 Potassium + 0.436303 L-Leucine + 0.332324 L-Lysine + 0.148832 L-Methionine + 0.00840103 Magnesium + 0.000215957 5,10-Methylenetetrahydrofolate + 0.000669178 Mn2+ + 9.68419e-05 Menaquinol 8 + 0.00177318 Nicotinamide adenine dinucleotide + 0.000432883 Nicotinamide adenine dinucleotide phosphate + 0.179414 L-Phenylalanine + 0.214074 L-Proline + 0.000215957 Pyridoxal 5'-phosphate + 0.000215957 Riboflavin + 0.208977 L-Serine + 0.004201 Sulfate + 0.000215957 5,6,7,8-Tetrahydrofolate + 0.000215957 Thiamine diphosphate + 0.245675 L-Threonine + 0.0550478 L-Tryptophan + 0.133541 L-Tyrosine + 0.0968419 Undecaprenyl-diphospho-N-acetylmuramoyl-(N-acetylglucosamine)-L-ala-D-glu-meso-2,6-diaminopimeloyl-D-ala-D-ala + 0.139553 UTP + 0.409798 L-Valine + 0.000330231 Zinc => 52.2462 ADP + 52.2462 H+ + 52.242 Phosphate + 0.749462 Diphosphate